One subsystem of Lactobacillus_kitasatonis_MAG_01_testmultiplegenomes (TheMEMOLab/SalmonMicrobialGenomeAtlas_SMGA), a genome-scale metabolic model of Lactobacillus kitasatonis: 3 reactions and 6 genes.

1. Guanine Phosphoribosyltransferase, EC 2.4.2.22, 2.4.2.7, 2.4.2.8
   Guanine + 5-Phospho-alpha-D-ribose 1-diphosphate -> GMP + Diphosphate  (cytosol)
   Genes: Lactobacillus_kitasatonis_MAG_01__testmultiplegenomes.RAST.CDS.1774 or Lactobacillus_kitasatonis_MAG_01__testmultiplegenomes.RAST.CDS.306 or Lactobacillus_kitasatonis_MAG_01__testmultiplegenomes.RAST.CDS.644

2. Hypoxanthine Phosphoribosyltransferase (Hypoxanthine), EC 2.4.2.8
   Hypoxanthine + 5-Phospho-alpha-D-ribose 1-diphosphate -> IMP + Diphosphate  (cytosol)
   Genes: Lactobacillus_kitasatonis_MAG_01__testmultiplegenomes.RAST.CDS.306 or Lactobacillus_kitasatonis_MAG_01__testmultiplegenomes.RAST.CDS.1774 or Lactobacillus_kitasatonis_MAG_01__testmultiplegenomes.RAST.CDS.644

3. uracil phosphoribosyltransferase, EC 2.4.2.9
   5-Phospho-alpha-D-ribose 1-diphosphate + uracil -> Diphosphate + UMP  (cytosol)
   Genes: Lactobacillus_kitasatonis_MAG_01__testmultiplegenomes.RAST.CDS.1329 and (Lactobacillus_kitasatonis_MAG_01__testmultiplegenomes.RAST.CDS.901 or Lactobacillus_kitasatonis_MAG_01__testmultiplegenomes.RAST.CDS.1743)

Genes: Lactobacillus_kitasatonis_MAG_01__testmultiplegenomes.RAST.CDS.1774, Lactobacillus_kitasatonis_MAG_01__testmultiplegenomes.RAST.CDS.306, Lactobacillus_kitasatonis_MAG_01__testmultiplegenomes.RAST.CDS.644, Lactobacillus_kitasatonis_MAG_01__testmultiplegenomes.RAST.CDS.1329, Lactobacillus_kitasatonis_MAG_01__testmultiplegenomes.RAST.CDS.901, Lactobacillus_kitasatonis_MAG_01__testmultiplegenomes.RAST.CDS.1743

Subsystem: Nucleotide salvage pathway